Bacterial chemotaxis - Vibrio ziniensis
KEGG pathway vzi02030
Organism: Vibrio ziniensis (Prokaryotes > Bacteria > other Gammaproteobacteria > Vibrio)
Derived from the reference map by orthology, which does not show that the pathway is active here.
Only part of this genome's gene assignments is listed here.
Class: Cellular Processes > Cell motility

## Interactions and regulation (reference wiring, genes placed by orthology)
  Key: -> activation, -| inhibition, => induced expression, =| repressed expression, --- binding, -+- dissociation, ..> indirect effect, -/- lost interaction, ... state change.
  the complex of G5S32_05460 [fliN] + fliM + G5S32_15145 [fliG] ..> pomA/motA
  Maltose -> malE
  D-Ribose -> rbsB
  D-Galactose -> mglB

## Genes
  G5S32_15145: flagellar motor switch protein FliG [K02410]
  fliM (G5S32_10580): flagellar motor switch protein FliM [K02416]
  G5S32_05460: flagellar motor switch protein FliN [K02417]
  pomA (G5S32_03720): chemotaxis protein MotA [K02556]
  motA (G5S32_05620): chemotaxis protein MotA [K02556]
  motA (G5S32_15245): chemotaxis protein MotA [K02556]
  G5S32_08090: HAMP domain-containing protein [K03406]
  G5S32_17735: methyl-accepting chemotaxis protein [K03406]
  G5S32_19325: methyl-accepting chemotaxis protein [K03406]
  G5S32_20470: methyl-accepting chemotaxis protein [K03406]
  G5S32_20860: methyl-accepting chemotaxis protein [K03406]
  G5S32_17930: chemotaxis protein CheV [K03415]
  malE (G5S32_18085): maltose/maltodextrin ABC transporter substrate-binding protein MalE [K10108]
  rbsB (G5S32_08485): ribose ABC transporter substrate-binding protein RbsB [K10439]
  mglB (G5S32_07925): galactose/glucose ABC transporter substrate-binding protein MglB [K10540]
